Fatty acids biosynthesis in Tabrizicola piscis K13M18

Genome GCF_003940805.1 (Alphaproteobacteria); 14 of 15 orthologous groups present.

- AccA, Acetyl-CoA carboxylase alpha subunit (COG0825; EC 6.4.1.2): EI545_RS09200 (WP_125325195.1, 319 aa)
- AccB, Biotin carboxyl carrier protein (COG0511): EI545_RS00700 (WP_125323671.1, 160 aa)
- AccD, Acetyl-CoA carboxylase beta subunit (COG0777; EC 6.4.1.2): EI545_RS08790 (WP_125325127.1, 305 aa)
- FabD, Malonyl CoA-acyl carrier protein transacylase (COG0331; EC 2.3.1.39): EI545_RS19445 (WP_125327016.1, 309 aa)
- FabH, 3-oxoacyl-[acyl-carrier-protein] synthase III (COG0332; EC 2.3.1.41;EC 2.3.1.180): EI545_RS20140 (WP_125327141.1, 323 aa)
- FabG, 3-oxoacyl-[acyl-carrier-protein] reductase (COG1028; EC 1.1.1.100): EI545_RS00205 (WP_125323554.1, 257 aa), EI545_RS01415 (WP_125323807.1, 259 aa), EI545_RS02800 (WP_125324058.1, 251 aa), EI545_RS03380 (WP_125324163.1, 258 aa), EI545_RS04025 (WP_164517202.1, 263 aa), EI545_RS04225 (WP_125324314.1, 285 aa), EI545_RS04410 (WP_216842488.1, 247 aa), EI545_RS04810 (WP_125324421.1, 255 aa), EI545_RS04920 (WP_125324438.1, 254 aa), EI545_RS05815 (WP_125324591.1, 245 aa), EI545_RS06755 (WP_125324761.1, 253 aa), EI545_RS07345 (WP_125324867.1, 219 aa), EI545_RS07365 (WP_216842503.1, 251 aa), EI545_RS08600 (WP_125325094.1, 270 aa), EI545_RS09480 (WP_125325248.1, 257 aa), EI545_RS10035 (WP_174258174.1, 686 aa), EI545_RS10040 (WP_125325347.1, 267 aa), EI545_RS10330 (WP_125325397.1, 241 aa), EI545_RS11055 (WP_125325531.1, 256 aa), EI545_RS11065 (WP_216842437.1, 241 aa), EI545_RS11325 (WP_125325576.1, 242 aa), EI545_RS11370 (WP_125325583.1, 247 aa), EI545_RS12075 (WP_125325706.1, 250 aa), EI545_RS12245 (WP_125325730.1, 257 aa), EI545_RS13710 (WP_125325994.1, 254 aa), EI545_RS14425 (WP_125326121.1, 241 aa), EI545_RS15905 (WP_125326374.1, 338 aa), EI545_RS17570 (WP_125326665.1, 249 aa), EI545_RS17655 (WP_125326681.1, 2117 aa), EI545_RS18215 (WP_125326780.1, 232 aa), EI545_RS19115 (WP_125326956.1, 247 aa), EI545_RS19120 (WP_125326957.1, 254 aa), EI545_RS19130 (WP_125326959.1, 269 aa), EI545_RS19145 (WP_125326962.1, 265 aa), EI545_RS19450 (WP_125327017.1, 245 aa)
- FabA, 3-hydroxymyristoyl/3-hydroxydecanoyl-[acyl carrier protein] dehydratase (COG0764; EC 4.2.1.59): EI545_RS01185 (WP_125323765.1, 160 aa), EI545_RS06200 (WP_125324659.1, 169 aa)
- FabI, Enoyl-[acyl-carrier-protein] reductase (COG0623; EC 1.3.1.9): EI545_RS06215 (WP_125324662.1, 262 aa), EI545_RS18520 (WP_125326844.1, 276 aa)
- FabB, 3-oxoacyl-[acyl-carrier-protein] synthase (COG0304; EC 2.3.1.41): EI545_RS06210 (WP_125324661.1, 409 aa), EI545_RS12530 (WP_125325782.1, 348 aa), EI545_RS19465 (WP_125327019.1, 419 aa), EI545_RS20225 (WP_125327155.1, 396 aa)
- PaaJ, Acetyl-CoA acetyltransferase (COG0183; EC 2.3.1.9): EI545_RS02950 (WP_125324084.1, 385 aa), EI545_RS06500 (WP_125324713.1, 356 aa), EI545_RS10325 (WP_125325396.1, 391 aa), EI545_RS11390 (WP_125325587.1, 391 aa), EI545_RS13890 (WP_125327517.1, 403 aa), EI545_RS15150 (WP_125326245.1, 400 aa), EI545_RS21285 (WP_164517159.1, 54 aa)
- FadB, 3-hydroxyacyl-CoA dehydrogenase (COG1250; EC 1.1.1.35): EI545_RS08230 (WP_125325026.1, 291 aa), EI545_RS11385 (WP_125325586.1, 370 aa), EI545_RS13915 (WP_125326028.1, 729 aa), EI545_RS14055 (WP_125326056.1, 488 aa), EI545_RS21720 (WP_125323633.1, 575 aa)
- CaiD, Enoyl-CoA hydratase/carnithine racemase (COG1024; EC 4.2.1.17;EC 4.2.1.149): EI545_RS01080 (WP_125323746.1, 255 aa), EI545_RS07675 (WP_125324929.1, 266 aa), EI545_RS10935 (WP_125325510.1, 209 aa), EI545_RS11360 (WP_125327415.1, 270 aa), EI545_RS11380 (WP_125325585.1, 251 aa), EI545_RS11850 (WP_125325667.1, 258 aa), EI545_RS12155 (WP_216842441.1, 269 aa), EI545_RS13915 (WP_125326028.1, 729 aa), EI545_RS14070 (WP_245990046.1, 267 aa), EI545_RS17610 (WP_125326672.1, 255 aa), EI545_RS21720 (WP_125323633.1, 575 aa)
- CaiA, Acyl-CoA dehydrogenase (COG1960; EC 1.3.99.-): EI545_RS01375 (WP_125323799.1, 410 aa), EI545_RS08280 (WP_125325035.1, 554 aa), EI545_RS09840 (WP_125325311.1, 567 aa), EI545_RS11355 (WP_125325581.1, 378 aa), EI545_RS13875 (WP_125326023.1, 590 aa), EI545_RS14060 (WP_125326057.1, 387 aa)
- AcpP, Acyl carrier protein (COG0236): EI545_RS12410 (WP_125325761.1, 86 aa), EI545_RS19455 (WP_103256210.1, 77 aa), EI545_RS20220 (WP_245990219.1, 81 aa)
Not found in this genome: AccC (COG0439)
